A KEGG organism pathway
Organism: Wallemia ichthyophaga (Eukaryotes > Fungi > Basidiomycetes > Wallemiomycetes)
Genes are placed on KEGG's reference pathway by orthology. The organism may not use every step.

## Interactions and regulation (reference wiring, genes placed by orthology)
Key: -> activation, -| inhibition, => induced expression, =| repressed expression, --- binding, -+- dissociation, ..> indirect effect, -/- lost interaction, ... state change.
J056_004778 [NCBP1] --- J056_000755 [NCBP2]
J056_003259 [CLP1] --- J056_000598 [PCF11]
the complex of J056_000167 [FIP1L1] + J056_003625 [CPSF3] + J056_002969 [CPSF2] + J056_002164 [CPSF1] + J056_001884 [CPSF4] --- the complex of J056_003942 [PFS2] + J056_000391 [WDR82] + J056_000136 [MPE1] + J056_002933 [PPP1C]/J056_000613 [PPP1C]
J056_004123 [NXF] --- J056_003672 [NXT1_2]
J056_002024 [SYMPK] --- the complex of J056_004089 [CSTF2] + J056_003062 [CSTF3]
J056_002673 [MSI] --- J056_001425 [PABPC]/J056_002442 [PABPC]
J056_000923 [ETF1] --- the complex of J056_004830 [UPF2] + J056_004849 [UPF3]
the complex of J056_004830 [UPF2] + J056_004849 [UPF3] --- J056_000248 [ERF3]
J056_000248 [ERF3] --- J056_001425 [PABPC]/J056_002442 [PABPC]
J056_000215 [HBS1] --- J056_000825 [PELO]

## Genes
J056_004778: Nuclear cap-binding protein subunit 1 [K12882]
J056_000755: Nuclear cap-binding protein subunit 2 [K12883]
J056_004849: hypothetical protein [K14328]
J056_002084: RNA-binding protein 8A [K12876]
J056_002031: ATP-dependent RNA helicase FAL1 [K13025; EC 5.6.2.7]
J056_002275: RNA-binding protein with serine-rich domain 1-like protein [K14325]
J056_004657: mRNA export protein mlo3 [K12881]
J056_004510: ATP-dependent RNA helicase DBP5 [K18655; EC 5.6.2.7]
J056_001299: Nucleoporin GLE1 [K18723]
J056_004123: mRNA export factor mex67 [K14284]
J056_003672: NTF2-related export protein 1 [K14285]
J056_004122: ATP-dependent RNA helicase SUB2 [K12812; EC 5.6.2.7]
J056_000259: hypothetical protein [K14294]
J056_000025: PWI domain-containing protein [K13171]
J056_000129: mRNA cap guanine-N7 methyltransferase [K00565; EC 2.1.1.56]
J056_002458: Polyadenylate-binding protein 2 [K14396]
J056_002358: Cleavage and polyadenylation specificity factor subunit 5 [K14397]
J056_001868: Poly(A) polymerase pla1 [K14376; EC 2.7.7.19]
J056_003259: Protein CLP1 [K14399; EC 2.7.1.78]
J056_000598: hypothetical protein [K14400]
J056_002164: Protein cft1 [K14401]
J056_002969: Cleavage factor two protein 2 [K14402]
J056_003625: Endoribonuclease YSH1 [K14403; EC 3.1.27.-]
J056_001884: mRNA 3'-end-processing protein YTH1 [K14404]
J056_000167: Pre-mRNA polyadenylation factor fip1 [K14405]
J056_000136: hypothetical protein [K15541]
J056_003942: Polyadenylation factor subunit 2 [K15542]
J056_000391: WD repeat-containing protein 82-B [K14962]
J056_002933: Serine/threonine-protein phosphatase PP-Z [K06269; EC 3.1.3.16]
J056_000613: Serine/threonine-protein phosphatase PP1 [K06269; EC 3.1.3.16]
J056_004089: Cleavage stimulation factor subunit 2 [K14407]
J056_003062: mRNA 3'-end-processing protein RNA14 [K14408]
J056_002024: Symplekin [K06100]
J056_002673: Nuclear polyadenylated RNA-binding protein 4 [K14411]
J056_001425: Polyadenylate-binding protein, cytoplasmic and nuclear [K13126]
J056_002442: Polyadenylate-binding protein, cytoplasmic and nuclear [K13126]
J056_000923: Eukaryotic peptide chain release factor subunit 1 [K03265]
J056_000248: Eukaryotic peptide chain release factor GTP-binding subunit [K03267]
J056_004830: Regulator of nonsense transcripts 2 [K14327]
J056_003347: Serine/threonine-protein phosphatase PP2A catalytic subunit [K04382; EC 3.1.3.16]
J056_004409: Protein phosphatase PP2A regulatory subunit A [K03456]
J056_000556: Protein phosphatase PP2A regulatory subunit B [K04354]
J056_001411: Serine/threonine-protein phosphatase 2A 56 kDa regulatory subunit delta isoform [K11584]
J056_000215: HBS1-like protein [K14416]
J056_000825: Protein dom34 [K06965]

Name of this pathway: mRNA surveillance pathway - Wallemia ichthyophaga
KEGG pathway wic03015
Class: Genetic Information Processing > Translation

The mRNA surveillance pathway is a quality control mechanism that detects and degrades abnormal mRNAs. These pathways include nonsense-mediated mRNA decay (NMD), nonstop mRNA decay (NSD), and no-go decay (NGD). NMD is a mechanism that eliminates mRNAs containing premature translation-termination codons (PTCs). In vertebrates, PTCs trigger efficient NMD when located upstream of an exon junction complex (EJC). Upf3, together with Upf1 and Upf2, may signal the presence of the PTC to the 5'end of the transcript, resulting in decapping and rapid exonucleolytic digestion of the mRNA. In the NSD pathway, which targets mRNAs lacking termination codons, the ribosome is believed to translate through the 3' untranslated region and stall at the end of the poly(A) tail. NSD involves an eRF3-like protein, Ski7p, which is hypothesized to bind the empty A site of the ribosome and recruit the exosome to degrade the mRNA from the 3' end. NGD targets mRNAs with stalls in translation elongation for endonucleolytic cleavage in a process involving the Dom34 and Hbs1 proteins.
